Organism: Paranoxybacillus vitaminiphilus. Proteins placed by automatic annotation (unreviewed entries).

Sub-pathway: CO(2) and NH(3) from urea (urease route)
Step 1 of 1: urease (EC 3.5.1.5). Genes: ureA (B0I26_1249, A0A327Y1V7), ureB (B0I26_1248, A0A327Y420), ureC (B0I26_1247, A0A327Y537)
  urea + 2 H2O + H(+) = hydrogencarbonate + 2 NH4(+) [RHEA:20557]

Pathway: urea degradation (nitrogen metabolism) in Paranoxybacillus vitaminiphilus.
